# L-glutamate metabolism II (SMP0531610)

Organism: Odoribacter laneus YIT 12061
Category: Metabolite Pathway / Metabolic
Propagated by homology from SMP0001900

## Reactions among these elements
1. L-Glutamine + Water => L-Glutamic acid + Ammonia; enzyme: glutaminase, Glutaminase

## Proteins
Glutaminase; Acetylglutamate kinase; Dihydropteroate synthase; ABC transporter

## Genes in the diagram
glsA, HMPREF9449_02803, argB, HMPREF9449_00420, HMPREF9449_00473, HMPREF9449_02888, HMPREF9449_02445

## Compounds and other labels in the diagram
3-Cyano-L-alanine; ABC Transporter; Acetyl-CoA; Adenosine diphosphate; Adenosine triphosphate; Ammonia; Ammonium; Coenzyme A; Hydrogen Ion; L-Glutamic acid; L-Glutamine; N-Acetyl-L-alanine; N-Acetyl-L-glutamic acid; NADP; NADPH; Ornithine; Oxoglutaric acid; Phosphate; Protein; Water; γ-Glutamyl-β-cyanoalanine